Peptidyl-diphthamide biosynthesis in Halorarum salinum

Class: Protein modification. Proteins placed by automatic annotation (unreviewed entries).

Member: diphthine synthase (EC 2.1.1.98). Genes: dphB (HUG12_01595, A0A7D5L8L5)
  2-[(3S)-amino-3-carboxypropyl]-L-histidyl-[translation elongation factor 2] + 3 S-adenosyl-L-methionine = diphthine-[translation elongation factor 2] + 3 S-adenosyl-L-homocysteine + 3 H(+) [RHEA:36415]
Member: 2-(3-amino-3-carboxypropyl)histidine synthase (EC 2.5.1.108). Genes: dph2 (HUG12_11920, A0A7D5QAG7)
  L-histidyl-[translation elongation factor 2] + S-adenosyl-L-methionine = 2-[(3S)-amino-3-carboxypropyl]-L-histidyl-[translation elongation factor 2] + S-methyl-5'-thioadenosine + H(+) [RHEA:36783]
